Shigella sonnei 1502196
=======================

Carbohydrate-active enzymes of this genome, by CAZy family (locus or protein name [GenBank protein]).
Taxonomy ID: 624
Lineage: cellular organisms; Bacteria; Pseudomonadati; Pseudomonadota; Gammaproteobacteria; Enterobacterales; Enterobacteriaceae; Shigella
Glycoside Hydrolases (GH) in 39 proteins; GlycosylTransferases (GT) in 34 proteins; Carbohydrate Esterases (CE) in 3 proteins; Carbohydrate-Binding Modules (CBM) in 8 proteins

GH1 (3): LLL97_03335 (BglA) [UXF46107.1]; LLL97_04325 (AscB) [UXF46271.1]; LLL97_11235 [UXF47311.1]
GH2 (2): LLL97_18065 (LacZ) [UXF44600.1]; LLL97_11540 (UidA) [UXF47366.1]
GH3 (2): LLL97_07890 (BglX) [UXF46839.1]; LLL97_13825 (NagZ) [UXF43908.1]
GH4 (2): LLL97_12185 (CelF) [UXF47471.1]; LLL97_20955 (MelA) [UXF45045.1]
GH8 (1): LLL97_23315 (BcsZ) [UXF45412.1]
GH13 (2): LLL97_20295 (TreC) [UXF44940.1]; LLL97_08980 (AmyA) [UXF47003.1]
GH23 (4): LLL97_05490 (MltF) [UXF46432.1]; LLL97_02345 (MltC) [UXF45950.1]; LLL97_13475 (EmtA) [UXF43848.1]; LLL97_19645 (SltY) [UXF44848.1]
GH23+CBM50+CBM50 (1): LLL97_18435 (MltD) [UXF44655.1]
GH24 (3): LLL97_06575 [UXF46615.1]; LLL97_04740 (RrrD) [UXF46333.1]; LLL97_15845 [UXF44237.1]
GH25 (1): LLL97_08095 [UXF46865.1]
GH31 (1): LLL97_15465 [UXF44174.1]
GH32 (1): LLL97_06455 (CscA) [UXF46597.1]
GH37 (1): LLL97_00595 [UXF45666.1]
GH38 (1): LLL97_16140 (MngB) [UXF44279.1]
GH63 (1): LLL97_02955 (YgjK) [UXF46044.1]
GH65 (1): LLL97_09925 (YcjT) [UXF47144.1]
GH73 (1): LLL97_13950 (FlgJ) [UXF43932.1]
GH77 (1): LLL97_00695 (MalQ) [UXF45679.1]
GH102 (1): LLL97_03775 (MltA) [UXF46174.1]
GH103 (1): LLL97_04400 (MltB) [UXF46284.1]
GH186 (2): LLL97_14150 (MdoG) [UXF47618.1]; LLL97_10515 (OpgD) [UXF47221.1]
GHnc (3): LLL97_24850 [UXF47858.1]; LLL97_24370 [UXF47776.1]; LLL97_13875 (YceG) [UXF43918.1]
GT2 (6): LLL97_23725 [UXF45478.1]; LLL97_08330 (WcaE) [UXF46903.1]; LLL97_23760 [UXF45485.1]; LLL97_14145 (MdoH) [UXF43963.1]; LLL97_07225 (ArnC) [UXF46730.1]; LLL97_08310 (WcaA) [UXF46899.1]
GT4 (2): LLL97_23790 [UXF45491.1]; LLL97_08355 (WcaI) [UXF46908.1]
GT5 (1): LLL97_00100 (GlgA) [UXF45581.1]
GT8 (3): LLL97_23780 (WaaO) [UXF45489.1]; LLL97_23765 [UXF45486.1]; LLL97_23775 [UXF45488.1]
GT9 (4): LLL97_23750 (RfaC) [UXF45483.1]; LLL97_08685 [UXF46959.1]; LLL97_23795 (RfaQ) [UXF45492.1]; LLL97_23745 (RfaF) [UXF45482.1]
GT19 (1): LLL97_18590 (LpxB) [UXF44676.1]
GT20 (1): LLL97_13300 (OtsA) [UXF43822.1]
GT26 (1): LLL97_22720 (RffM) [UXF45322.1]
GT28 (1): LLL97_19100 (MurG) [UXF44763.1]
GT30 (1): LLL97_23800 (WaaA) [UXF45493.1]
GT35 (2): LLL97_00095 (GlgP) [UXF45580.1]; LLL97_00690 (MalP) [UXF45678.1]
GT51 (4): LLL97_00805 (MrcA) [UXF45697.1]; LLL97_18770 (MrcB) [UXF44708.1]; LLL97_05695 (PbpC) [UXF46469.1]; LLL97_01690 (MtgA) [UXF45848.1]
GT56 (1): LLL97_22730 (RffT) [UXF45324.1]
GT83 (1): LLL97_07210 (ArnT) [UXF46727.1]
GT119 (2): LLL97_19105 (FtsW) [UXF44764.1]; LLL97_16615 (MrdB) [UXF44356.1]
GT120 (1): LLL97_22725 (WzyE) [UXF45323.1]
GT121 (1): LLL97_23755 [UXF45484.1]
GTnc (1): LLL97_08320 (WcaC) [UXF46901.1]
CE8 (1): LLL97_15770 [UXF44224.1]
CE9 (1): LLL97_16415 (NagA) [UXF44326.1]
CE11 (1): LLL97_19070 (LpxC) [UXF44757.1]
CBM34+GH13 (1): LLL97_17670 (MalZ) [UXF44534.1]
CBM48+GH13 (2): LLL97_00115 (GlgB) [UXF45584.1]; LLL97_00110 (GlgX) [UXF45583.1]
CBM50 (4): LLL97_03535 (ActS) [UXF46140.1]; LLL97_12935 (MepM) [UXF43774.1]; LLL97_04165 (NlpD) [UXF46242.1]; LLL97_04580 (KbP) [UXF46313.1]